Glyoxylate cycle in Microbacterium testaceum

Class: Carbohydrate metabolism. Proteins placed by automatic annotation (unreviewed entries).

Sub-pathway: (S)-malate from isocitrate
Step 2 of 2: malate synthase (EC 2.3.3.9). Genes: DC432_00900 (A0A2T7WZE5), aceB (MTE01_23600, A0A4Y3QMF5)
  glyoxylate + acetyl-CoA + H2O = (S)-malate + CoA + H(+) [RHEA:18181]
